A KEGG organism pathway
Organism: Gadus morhua (Atlantic cod) (Eukaryotes > Animals > Fishes > other Teleostei)
The steps and any description are KEGG's general ones. This genome's genes are matched to them by orthology.

Reactions:
Riboflavin => FMN. ATP + Riboflavin <=> ADP + FMN (R00549, EC 2.7.1.26). Catalysed by riboflavin kinase: rfk (115557074).
FMN => FAD. ATP + FMN <=> Diphosphate + FAD (R00161, EC 2.7.7.2). Catalysed by FAD synthetase: flad1 (115554247).
FMN => Riboflavin. FMN + H2O <=> Riboflavin + Orthophosphate (R00548, EC 3.1.3.2). Catalysed by tartrate-resistant acid phosphatase type 5: acp5b (115536967), acp5a (115539806); lysosomal acid phosphatase: acp2 (115542342).
Riboflavin => Reduced riboflavin. Reduced riboflavin + NADP+ <=> Riboflavin + NADPH + H+ (R05707, EC 1.5.1.30). Catalysed by biliverdin reductase / flavin reductase: blvrb (115560834).
FAD => FADH2. FAD + NADPH + H+ <=> FADH2 + NADP+ (R09520, EC 1.5.1.30). Catalysed by biliverdin reductase / flavin reductase: blvrb.

The pathway described above: Riboflavin metabolism - Gadus morhua (Atlantic cod)
KEGG pathway gmh00740
Class: Metabolism > Metabolism of cofactors and vitamins
